L-tryptophan degradation via pyruvate pathway in Lutispora thermophila DSM 19022

Class: Amino-acid degradation. Proteins placed by automatic annotation (unreviewed entries).

Sub-pathway: indole and pyruvate from L-tryptophan
Step 1 of 1: tryptophanase (EC 4.1.99.1). Genes: tnaA (SAMN02745176_01466, A0A1M6E799)
  L-tryptophan + H2O = indole + pyruvate + NH4(+) [RHEA:19553]
